A KEGG organism pathway
Organism: Halanaeroarchaeum sulfurireducens HSR2 (Prokaryotes > Archaea > Methanobacteriota > Halanaeroarchaeum)
Genes are placed on KEGG's reference pathway by orthology. The organism may not use every step.

Reactions
* 3-Oxohexanoyl-CoA <=> Butanoyl-CoA + Acetyl-CoA. Acetyl-CoA + Butanoyl-CoA <=> CoA + 3-Oxohexanoyl-CoA (R01177, EC 2.3.1.9). Catalysed by acetyl-CoA C-acetyltransferase: acaB (HLASF_1338).
* Acetoacetyl-CoA <=> Acetyl-CoA. 2 Acetyl-CoA <=> CoA + Acetoacetyl-CoA (R00238, EC 2.3.1.9). Catalysed by acetyl-CoA C-acetyltransferase: acaB.
* Primary alcohol <=> Aldehyde. Primary alcohol + NAD+ <=> Aldehyde + NADH + H+ (R00623, EC 1.1.1.1). Catalysed by alcohol dehydrogenase, propanol-preferring: HLASF_1722.

Name of this pathway: Fatty acid degradation - Halanaeroarchaeum sulfurireducens HSR2
KEGG pathway hsu00071
Class: Metabolism > Lipid metabolism
